Organism: Vaccinium macrocarpon
Source: MapMan bin assignment (PLAZA 5.0)

Genes assigned to this bin (1):
- vmacro08104

MapMan bin: Lipid metabolism > lipid degradation > phospholipase activities > phospholipase D activities > phospholipase D (PLD-zeta)
Identifier: 5.7.2.4.5
Parent bin: Lipid metabolism > lipid degradation > phospholipase activities > phospholipase D activities
